Pathway: Glycerophospholipid metabolism - Parabacteroides merdae
KEGG pathway pmer00564
Organism: Parabacteroides merdae (Prokaryotes > Bacteria > Bacteroidota > Parabacteroides)
Genes are placed on KEGG's reference pathway by orthology. The organism may not use every step.
Class: Metabolism > Lipid metabolism

[Phosphatidylethanolamine (PE) biosynthesis, PA => PS => PE (module M00093, complete in this genome)]
Step 1: Phosphatidate => CDP-diacylglycerol. CTP + Phosphatidate <=> Diphosphate + CDP-diacylglycerol (R01799, EC 2.7.7.41). Catalysed by phosphatidate cytidylyltransferase: INE87_01550.
Step 2: CDP-diacylglycerol => Phosphatidylserine. CDP-diacylglycerol + L-Serine <=> CMP + Phosphatidylserine (R01800, EC 2.7.8.8). Catalysed by CDP-diacylglycerol---serine O-phosphatidyltransferase: INE87_02949.
Step 3: Phosphatidylserine => Phosphatidylethanolamine. Phosphatidylserine <=> Phosphatidylethanolamine + CO2 (R02055, EC 4.1.1.65). Catalysed by phosphatidylserine decarboxylase: INE87_02948.

[Further reactions]
  Phosphatidylcholine => 1-Acyl-sn-glycero-3-phosphocholine. Phosphatidylcholine + H2O <=> 1-Acyl-sn-glycero-3-phosphocholine + Fatty acid (R01315, EC 3.1.1.4). Catalysed by phospholipase A1/A2: INE87_01858.
  Phosphatidylcholine => 2-Acyl-sn-glycero-3-phosphocholine. Phosphatidylcholine + H2O <=> 2-Acyl-sn-glycero-3-phosphocholine + Fatty acid (R01316, EC 3.1.1.32). Catalysed by phospholipase A1/A2: INE87_01858.
  sn-Glycero-3-phosphocholine => sn-Glycerol 3-phosphate + Choline. sn-Glycero-3-phosphocholine + H2O <=> Choline + sn-Glycerol 3-phosphate (R01030, EC 3.1.4.46). Catalysed by glycerophosphoryl diester phosphodiesterase: INE87_02852, ugpQ (INE87_03618).
  sn-Glycerol 3-phosphate <=> Glycerone phosphate. sn-Glycerol 3-phosphate + NAD+ <=> Glycerone phosphate + NADH + H+ (R00842, EC 1.1.1.94). Catalysed by glycerol-3-phosphate dehydrogenase (NAD(P)+): gpsA (INE87_01422).
  1-Acyl-sn-glycerol 3-phosphate => Phosphatidate. Phosphatidate + CoA <=> 1-Acyl-sn-glycerol 3-phosphate + Acyl-CoA (R02241, EC 2.3.1.51). Catalysed by 1-acyl-sn-glycerol-3-phosphate acyltransferase: plsC (INE87_01906).
  sn-Glycerol 3-phosphate <=> Glycerone phosphate. sn-Glycerol 3-phosphate + NADP+ <=> Glycerone phosphate + NADPH + H+ (R00844, EC 1.1.1.94). Catalysed by glycerol-3-phosphate dehydrogenase (NAD(P)+): gpsA.
  sn-Glycerol 3-phosphate => CDP-glycerol. CTP + sn-Glycerol 3-phosphate <=> Diphosphate + CDP-glycerol (R00856, EC 2.7.7.39). Catalysed by glycerol-3-phosphate cytidylyltransferase: INE87_03909.
  Phosphatidylserine => 2-Acyl-sn-glycero-3-phosphoserine. Phosphatidylserine + H2O <=> 2-Acyl-sn-glycero-3-phosphoserine + Fatty acid (R04034, EC 3.1.1.32). Catalysed by phospholipase A1/A2: INE87_01858.
  Phosphatidylethanolamine => 1-Acyl-sn-glycero-3-phosphoethanolamine. Phosphatidylethanolamine + H2O <=> 1-Acyl-sn-glycero-3-phosphoethanolamine + Fatty acid (R02053, EC 3.1.1.4). Catalysed by phospholipase A1/A2: INE87_01858.
  sn-Glycero-3-phosphoethanolamine => Ethanolamine + sn-Glycerol 3-phosphate. sn-Glycero-3-phosphoethanolamine + H2O <=> Ethanolamine + sn-Glycerol 3-phosphate (R01470, EC 3.1.4.46). Catalysed by glycerophosphoryl diester phosphodiesterase: INE87_02852, ugpQ.
  Phosphatidylethanolamine => 2-Acyl-sn-glycero-3-phosphoethanolamine. Phosphatidylethanolamine + H2O <=> 2-Acyl-sn-glycero-3-phosphoethanolamine + Fatty acid (R02054, EC 3.1.1.32). Catalysed by phospholipase A1/A2: INE87_01858.
  Phosphatidylglycerophosphate => Phosphatidylglycerol. Phosphatidylglycerophosphate + H2O <=> Phosphatidylglycerol + Orthophosphate (R02029, EC 3.1.3.27). Catalysed by phosphatidylglycerophosphatase A: pgpA (INE87_00160); phosphatidylglycerophosphatase C: INE87_02942.
  Phosphatidylglycerol => Cardiolipin. 2 Phosphatidylglycerol <=> Cardiolipin + Glycerol (R07390, EC 2.7.8.-). Catalysed by cardiolipin synthase A/B: clsA (INE87_03093).

[Modules complete in this genome]
  Phosphatidylethanolamine (PE) biosynthesis, PA => PS => PE (M00093)
